Hydrogen sulfide biosynthesis in Rhizobium sophorae

Class: Sulfur metabolism. Proteins placed by automatic annotation (unreviewed entries).

Sub-pathway: sulfite from sulfate
Step 1 of 3: sulfate adenylyltransferase (EC 2.7.7.4). Genes: cysD (G9X64_00805, A0A7Y3S136)
  sulfate + ATP + H(+) = adenosine 5'-phosphosulfate + diphosphate [RHEA:18133]
Step 1 of 3: sulfate adenylyltransferase (EC 2.7.7.4); adenylyl-sulfate kinase (EC 2.7.1.25). Genes: cysN (G9X64_00810, A0A7Y3S132)
  sulfate + ATP + H(+) = adenosine 5'-phosphosulfate + diphosphate [RHEA:18133]
  adenosine 5'-phosphosulfate + ATP = 3'-phosphoadenylyl sulfate + ADP + H(+) [RHEA:24152]
